Organism: Arabidopsis lyrata
Source: PlantRegMap
Method: promoter motif matches that lie in conserved elements or pass the FunTFBS conservation filter

Targets with a functional binding site (FunTFBS) (59):
318610 324483 333508 339407 341221 349873 350029 353606 474384 475729 475854 476608 476910 477445 477523 478301 479052 479256 479327 479349 481536 482367 483908 484824 486315
487484 487601 491190 493120 494335 494813 495242 495258 495779 497006 887336 889064 889429 897428 898142 904738 905424 908546 919446 923194 924017 927453 928214 935524 935722
936157 936538 943146 943479 944925 945197 946052 947843 951503

Targets with a motif in a conserved element (530):
496307 951209 480699 473414 476174 907883 946828 478161 322281 494472 474494 346338 487610 950020 331043 478831 493831 906729 484672 318095 486038 922988 338146 476243 490275
494278 933324 491498 477518 332090 489727 473685 470511 471085 471021 348635 330519 313859 335316 478125 493108 481319 313033 485429 476101 946315 471418 476761 495420 948159
931381 941515 936802 483690 898924 328381 482556 483623 938494 927721 925250 908261 312133 949509 492998 485038 476589 488535 496612 490292 336289 470282 359372 494429 894880
484228 924529 483192 924834 477185 333077 900335 482718 947621 935468 496541 478325 913807 893998 933746 891319 354710 946606 493698 494238 315497 332761 494576 486408 897856
928781 487537 343837 478175 358998 911478 496381 484041 910654 478522 331395 933315 473379 474484 950113 497108 897878 476093 481988 481207 925488 887837 941548 476691 489650
938167 474045 951415 480313 476008 490525 497000 472745 339138 480295 932769 482480 917392 937906 470787 491441 901452 323639 925530 473243 486397 913877 482993 477698 923392
482574 492418 926966 920122 483854 915315 473529 475100 482173 476719 486019 484227 922987 943542 931491 934964 490563 890395 927099 896948 925952 475566 946051 946845 484660
491000 333078 345557 496538 491351 495230 351139 932396 943759 496904 950506 950385 489973 934793 939079 481796 490447 923563 921768 901732 495743 930271 489859 470606 951308
490930 935081 915292 311762 905044 495656 496027 470379 951699 475678 935089 897469 481208 934330 473497 930239 489173 471997 935058 491149 479436 475105 324558 951491 488299
315394 912993 925171 470456 944335 470469 342166 495134 344010 904276 487175 313253 905709 487772 947488 479342 893569 938493 932374 930129 328285 494150 470811 491396 477525
319343 489943 939595 486907 938052 490936 917547 493225 477955 491899 932039 925656 914721 949481 889105 335156 934690 897660 481300 934453 471868 940567 479770 470748 900606
489072 495355 476009 490820 470378 474746 484185 312395 923423 477983 925532 491623 346362 483497 471306 493423 951469 340386 946520 483651 345096 929810 489841 913292 946981
324018 487553 944876 489076 356803 493945 476086 476076 949324 949855 932970 494761 920337 484097 949533 336411 491374 933809 922978 471723 485222 493553 470192 907854 950104
936240 938956 474285 489473 919813 494053 926190 330245 949772 941614 913545 943471 493633 490923 492166 329901 497309 473105 482182 942456 351658 475952 926353 901513 474175
493837 333566 488810 901700 947820 473914 483050 345050 322556 490568 315563 470142 317478 323421 476592 480719 482510 899665 492844 935522 354063 935944 479554 476053 334946
938669 493030 473229 945228 920825 324444 312568 355139 470558 904610 318835 943726 494796 336004 948245 351266 907629 479043 486980 900541 936103 470458 893981 474348 911641
948263 950843 483567 485350 474163 328116 893775 475009 936236 946720 495977 479324 892269 472387 945773 951091 480758 946473 945842 926585 488850 470252 352825 933337 337391
900013 906932 477517 907188 493122 345092 477115 482660 473508 951243 930999 313733 496302 482813 324222 927709 887362 925508 471877 321672 900966 353481 484745 472728 493292
480680 921048 483787 325637 942039 951554 470810 481685 471381 919235 489795 481283 888414 350459 948214 485166 917292 950597 480107 338960 942551 888260 916940 485945 496140
331125 476613 320007 926235 910369 475599 353119 907879 913547 474947 493200 491227 900542 491520 899811 475103 920346 950397 899338 492066 328786 327725 928391 492372 490546
485676 497036 483746 349233 910452 314088 481106 486119 888113 477858 477918 486219 471734 476123 926637 488149 482583 929642 927052 941582 935472 916961 490395 949426 472753
925538 320107 348782 476358 488835

Regulon: 951535 targets
